Organism: Vaccinium macrocarpon
Source: MapMan bin assignment (PLAZA 5.0)

Subunit alpha (2):
vmacro03525, vmacro14414

Subunit beta (3):
vmacro10452, vmacro16983, vmacro08105

MapMan bin: Photosynthesis > photophosphorylation > chlororespiration > NADH dehydrogenase-like (NDH) complex > assembly and maintenance > Cpn60 chaperonin heterodimer
Identifier: 1.1.8.1.6.2
Parent bin: Photosynthesis > photophosphorylation > chlororespiration > NADH dehydrogenase-like (NDH) complex > assembly and maintenance
Child terms with annotated genes: Photosynthesis > photophosphorylation > chlororespiration > NADH dehydrogenase-like (NDH) complex > assembly and maintenance > Cpn60 chaperonin heterodimer > subunit alpha (2); Photosynthesis > photophosphorylation > chlororespiration > NADH dehydrogenase-like (NDH) complex > assembly and maintenance > Cpn60 chaperonin heterodimer > subunit beta (3)
